Organism: Xiphophorus maculatus. Proteins placed by automatic annotation (unreviewed entries).

Sub-pathway: N-formimidoyl-L-glutamate from L-histidine
Step 1 of 3: histidine ammonia-lyase (EC 4.3.1.3). Genes: ENSXMAG00000016734.2 (M4AQQ0)
  L-histidine = trans-urocanate + NH4(+) [RHEA:21232]
Step 2 of 3: urocanate hydratase (EC 4.2.1.49). Genes: ENSXMAG00000001764.2 (M3ZHT4)
  4-imidazolone-5-propanoate = trans-urocanate + H2O [RHEA:13101]

Not placed at a step:
Other members. Genes: ENSXMAG00000005927.2 (M3ZUT4)

Pathway: L-histidine degradation into L-glutamate (amino-acid degradation) in Xiphophorus maculatus.
